Organism: Oryza meridionalis

Inferred computationally, by protein orthology, from the curated rice pathway; names of forms and residue numbers follow that pathway's proteins.

Steps, following the curated links (steps without a link are placed after those that make their inputs):

(1) dihydroxyacetone phosphate <=> D-glyceraldehyde 3-phosphate [plastid]
Inputs: DHAP
Outputs: GA3P
Takes place in: plastid stroma
Catalyst: OMERI09G13150, triose-phosphate isomerase activity (EC 5.3.1.1)
Where:
  DHAP = glycerone phosphate(2-)
  GA3P = D-glyceraldehyde 3-phosphate(2-)
Leads to: step 2

(2) D-glyceraldehyde 3-phosphate + NADP+ + orthophosphate <=> 1,3-bisphospho-D-glycerate + NADPH + H+ [plastid]
Inputs: GA3P + NADP+ + Pi
Outputs: 1,3-Bisphospho-D-glycerate + NADPH + H+
Takes place in: plastid stroma
Catalyst: GAPDH complex, glyceraldehyde-3-phosphate dehydrogenase (NADP+) (phosphorylating) activity (EC 1.2.1.13)
Where:
  1,3-Bisphospho-D-glycerate = 3-phosphonato-D-glyceroyl phosphate(4-)
  GAPDH complex = complex of 2 OMERI04G13220, 2 OMERI03G02200

(3) alpha-D-glucose + ATP => alpha-D-glucose 6-phosphate + ADP [plastid]
Inputs: Glc + ATP
Outputs: Glc6P + ADP
Takes place in: plastid stroma
Catalyst: OMERI07G05150, hexokinase activity (EC 2.7.1.1)
Where:
  Glc = alpha-D-glucose
  Glc6P = alpha-D-glucose 6-phosphate(2-)

Members (4): OMERI03G02200, OMERI04G13220, OMERI07G05150, OMERI09G13150

These steps make up the pathway: Plastid glycolysis
Plant Reactome R-OME-1119424; GO: glycolytic process (GO:0006096)

Parent pathway: Carbohydrate metabolism